Arginine biosynthesis - Streptomyces sediminicola SCSIO 75703
KEGG pathway ssel00220
Organism: Streptomyces sediminicola SCSIO 75703
Derived from the reference map by orthology, which does not show that the pathway is active here.
Only part of this genome's gene assignments is listed here.
Class: Metabolism > Amino acid metabolism

[Ornithine-ammonia cycle (module M00978, complete in this genome)]
Step 1: Ammonia => L-Glutamine. Reaction R00253.
Step 2: L-Glutamine => Carbamoyl phosphate. 2 ATP + L-Glutamine + HCO3- + H2O <=> 2 ADP + Orthophosphate + L-Glutamate + Carbamoyl phosphate (R00575, EC 6.3.5.5). Catalysed by carbamoyl-phosphate synthase large subunit: carB (VM636_25200); carbamoyl-phosphate synthase small subunit: carA (VM636_25195).
Step 3: Carbamoyl phosphate => L-Citrulline. Carbamoyl phosphate + L-Ornithine <=> Orthophosphate + L-Citrulline (R01398, EC 2.1.3.3). Catalysed by ornithine carbamoyltransferase: argF (VM636_05960).
Step 4: L-Citrulline => N-(L-Arginino)succinate. Reaction R01954.
Step 5: N-(L-Arginino)succinate => L-Arginine. N-(L-Arginino)succinate <=> Fumarate + L-Arginine (R01086, EC 4.3.2.1). Catalysed by argininosuccinate lyase: argH (VM636_24745).
Step 6: L-Arginine => CO2 + Ammonia. Reaction R13308.

[Further reactions]
- N-Acetyl-L-glutamate => N-Acetyl-L-glutamate 5-phosphate. ATP + N-Acetyl-L-glutamate <=> ADP + N-Acetyl-L-glutamate 5-phosphate (R02649, EC 2.7.2.8). Catalysed by acetylglutamate kinase: argB (VM636_24705).
- N-Acetyl-L-glutamate 5-phosphate => N-Acetyl-L-glutamate 5-semialdehyde. N-Acetyl-L-glutamate 5-semialdehyde + Orthophosphate + NADP+ <=> N-Acetyl-L-glutamate 5-phosphate + NADPH + H+ (R03443, EC 1.2.1.38). Catalysed by N-acetyl-gamma-glutamyl-phosphate reductase: argC (VM636_24695).
- L-Glutamate <=> Ammonia. L-Glutamate + NADP+ + H2O <=> 2-Oxoglutarate + Ammonia + NADPH + H+ (R00248, EC 1.4.1.4). Catalysed by glutamate dehydrogenase (NADP+): gdhA (VM636_12200).
- L-Glutamine => Ammonia. L-Glutamine + H2O <=> L-Glutamate + Ammonia (R00256, EC 6.3.5.5). Catalysed by carbamoyl-phosphate synthase large subunit: carB; carbamoyl-phosphate synthase small subunit: carA.

[Modules complete in this genome]
- Ornithine-ammonia cycle (M00978)
